Monobactam biosynthesis - Burkholderia pseudomallei 1710b
KEGG pathway bpm00261
Organism: Burkholderia pseudomallei 1710b (Prokaryotes > Bacteria > Betaproteobacteria > Burkholderia)
Genes are placed on KEGG's reference pathway by orthology. The organism may not use every step.
Class: Metabolism > Biosynthesis of other secondary metabolites

[Reactions]
L-4-Hydroxyphenylglycine + L-Arginine + L-Serine => Nocardicin G. 5 ATP + 3 L-4-Hydroxyphenylglycine + L-Arginine + L-Serine + H2O <=> 5 AMP + 5 Diphosphate + Nocardicin G + L-4-Hydroxyphenylglycyl-L-arginine (R10880). Catalysed by MbtH protein: BURPS1710b_2077, BURPS1710b_2147, BURPS1710b_A0270.
L-Aspartate => 4-Phospho-L-aspartate. ATP + L-Aspartate <=> ADP + 4-Phospho-L-aspartate (R00480, EC 2.7.2.4). Catalysed by aspartate kinase: ask (BURPS1710b_2677).
Sulfate => Adenylyl sulfate. ATP + Sulfate <=> Diphosphate + Adenylyl sulfate (R00529, EC 2.7.7.4). Catalysed by sulfate adenylyltransferase subunit 1: cysN (BURPS1710b_1170); sulfate adenylyltransferase subunit 2: cysD-1 (BURPS1710b_1169), cysD-2 (BURPS1710b_2649).
Pyruvate + L-Aspartate 4-semialdehyde => (2S,4S)-4-Hydroxy-2,3,4,5-tetrahydrodipicolinate. L-Aspartate 4-semialdehyde + Pyruvate <=> (2S,4S)-4-Hydroxy-2,3,4,5-tetrahydrodipicolinate + H2O (R10147, EC 4.3.3.7). Catalysed by 4-hydroxy-tetrahydrodipicolinate synthase: dapA (BURPS1710b_0557), BURPS1710b_1160, dapA (BURPS1710b_2699).
(2S,4S)-4-Hydroxy-2,3,4,5-tetrahydrodipicolinate => 2,3,4,5-Tetrahydrodipicolinate. 2,3,4,5-Tetrahydrodipicolinate + NAD+ + H2O <=> (2S,4S)-4-Hydroxy-2,3,4,5-tetrahydrodipicolinate + NADH + H+ (R04198, EC 1.17.1.8). Catalysed by 4-hydroxy-tetrahydrodipicolinate reductase: dapB (BURPS1710b_3455).
(2S,4S)-4-Hydroxy-2,3,4,5-tetrahydrodipicolinate => 2,3,4,5-Tetrahydrodipicolinate. 2,3,4,5-Tetrahydrodipicolinate + NADP+ + H2O <=> (2S,4S)-4-Hydroxy-2,3,4,5-tetrahydrodipicolinate + NADPH + H+ (R04199, EC 1.17.1.8). Catalysed by 4-hydroxy-tetrahydrodipicolinate reductase: dapB.

[Other genes on the map]
asd (BURPS1710b_A0773): aspartate-semialdehyde dehydrogenase [K00133; EC 1.2.1.11]
